Biosynthesis of various plant secondary metabolites - Niabella yanshanensis
KEGG pathway nyn00999
Organism: Niabella yanshanensis (Prokaryotes > Bacteria > Bacteroidota > Niabella)
The steps and any description are KEGG's general ones. This genome's genes are matched to them by orthology.
Class: Metabolism > Biosynthesis of other secondary metabolites

Reactions
  L-Methionine => S-Adenosyl-L-methionine. Orthophosphate + Diphosphate + S-Adenosyl-L-methionine <=> ATP + L-Methionine + H2O (R00177, EC 2.5.1.6). Catalysed by S-adenosylmethionine synthetase: metK (U0035_02620).
  cis-beta-D-Glucosyl-2-hydroxycinnamate => cis-2-Hydroxycinnamate. cis-beta-D-Glucosyl-2-hydroxycinnamate + H2O <=> cis-2-Hydroxycinnamate + D-Glucose (R04998, EC 3.2.1.21). Catalysed by beta-glucosidase: U0035_01740, bglX (U0035_14785), U0035_17830, U0035_22890.
